AGORA2 Anaeroglobus geminatus F0357: Nucleotide salvage pathway
Organism: Anaeroglobus geminatus F0357
4 reactions and 4 genes.

- Adenine + 5-Phospho-alpha-D-ribose 1-diphosphate -> AMP + Diphosphate in the cytosol. Adenine Phosphoribosyltransferase (EC 2.4.2.7, 2.4.2.8), encoded by HMPREF0080_RS01100. Rhea 16612; KEGG R00190; MetaNetX MNXR95482.
- Guanine + 5-Phospho-alpha-D-ribose 1-diphosphate -> GMP + Diphosphate in the cytosol. Guanine Phosphoribosyltransferase (EC 2.4.2.22, 2.4.2.7, 2.4.2.8), encoded by HMPREF0080_RS03605. Rhea 25427; KEGG R01229; MetaNetX MNXR100409.
- Hypoxanthine + 5-Phospho-alpha-D-ribose 1-diphosphate -> IMP + Diphosphate in the cytosol. Hypoxanthine Phosphoribosyltransferase (Hypoxanthine) (EC 2.4.2.8), encoded by HMPREF0080_RS03605. Rhea 17976; KEGG R01132; MetaNetX MNXR100752.
- 5-Phospho-alpha-D-ribose 1-diphosphate + uracil -> Diphosphate + UMP in the cytosol. uracil phosphoribosyltransferase (EC 2.4.2.9), encoded by (HMPREF0080_RS05320 or HMPREF0080_RS01390) and HMPREF0080_RS01390. KEGG R00966; MetaNetX MNXR105142.

Genes: HMPREF0080_RS01100, HMPREF0080_RS03605, HMPREF0080_RS05320, HMPREF0080_RS01390